N-glycan degradation in Pleurotus ostreatus

Class: Glycan metabolism. Proteins placed by automatic annotation (unreviewed entries).

Other members. Genes: PC9H_007148 (A0A8H6ZTE2)
